MapMan bin: Cell wall organisation > cutin and suberin > cuticular lipid formation > monoacylglyceryl ester monomer biosynthesis > suberin sn-glycerol-3-phosphate acyltransferase
Species: Brassica napus
Database: MapMan bin assignment (PLAZA 5.0)
Identifier: 21.9.1.5.2
Parent bin: Cell wall organisation > cutin and suberin > cuticular lipid formation > monoacylglyceryl ester monomer biosynthesis

Genes assigned to this bin (5):
- A10p30310
- C09p70720
- C05p56720
- BNapus_Darmor_BZH_scaffold_145p00180
- A05p37940
